Organism: Mongoliibacter ruber. Proteins placed by automatic annotation (unreviewed entries).

Sub-pathway: isopentenyl diphosphate from 1-deoxy-D-xylulose 5-phosphate
Step 1 of 6: 1-deoxy-D-xylulose-5-phosphate reductoisomerase (EC 1.1.1.267). Genes: dxr (CLW00_10829, A0A2T0WIQ6)
  2-C-methyl-D-erythritol 4-phosphate + NADP(+) = 1-deoxy-D-xylulose 5-phosphate + NADPH + H(+) [RHEA:13717]
Step 2 of 6: 2-C-methyl-D-erythritol 4-phosphate cytidylyltransferase (EC 2.7.7.60). Genes: ispD (CLW00_103192, A0A2T0WQV2)
  2-C-methyl-D-erythritol 4-phosphate + CTP + H(+) = 4-CDP-2-C-methyl-D-erythritol + diphosphate [RHEA:13429]
Step 3 of 6: 4-(cytidine 5'-diphospho)-2-C-methyl-D-erythritol kinase (EC 2.7.1.148). Genes: ispE (CLW00_10389, A0A2T0WQJ5)
  4-CDP-2-C-methyl-D-erythritol + ATP = 4-CDP-2-C-methyl-D-erythritol 2-phosphate + ADP + H(+) [RHEA:18437]
Step 4 of 6: 2-C-methyl-D-erythritol 2,4-cyclodiphosphate synthase (EC 4.6.1.12). Genes: ispF (CLW00_109202, A0A2T0WIJ4)
  4-CDP-2-C-methyl-D-erythritol 2-phosphate = 2-C-methyl-D-erythritol 2,4-cyclic diphosphate + CMP [RHEA:23864]
Step 5 of 6: (E)-4-hydroxy-3-methylbut-2-enyl-diphosphate synthase (flavodoxin) (EC 1.17.7.3); (E)-4-hydroxy-3-methylbut-2-enyl-diphosphate synthase (ferredoxin) (EC 1.17.7.1). Genes: ispG (CLW00_1194, A0A2T0WCW1)
  (2E)-4-hydroxy-3-methylbut-2-enyl diphosphate + oxidized [flavodoxin] + H2O + 2 H(+) = 2-C-methyl-D-erythritol 2,4-cyclic diphosphate + reduced [flavodoxin] [RHEA:43604]
  (2E)-4-hydroxy-3-methylbut-2-enyl diphosphate + 2 oxidized [2Fe-2S]-[ferredoxin] + H2O = 2-C-methyl-D-erythritol 2,4-cyclic diphosphate + 2 reduced [2Fe-2S]-[ferredoxin] + H(+) [RHEA:26119]
Step 6 of 6: 4-hydroxy-3-methylbut-2-enyl diphosphate reductase (EC 1.17.7.4). Genes: ispH (CLW00_10852, A0A2T0WIS6)
  isopentenyl diphosphate + 2 oxidized [2Fe-2S]-[ferredoxin] + H2O = (2E)-4-hydroxy-3-methylbut-2-enyl diphosphate + 2 reduced [2Fe-2S]-[ferredoxin] + 2 H(+) [RHEA:24488]
  dimethylallyl diphosphate + 2 oxidized [2Fe-2S]-[ferredoxin] + H2O = (2E)-4-hydroxy-3-methylbut-2-enyl diphosphate + 2 reduced [2Fe-2S]-[ferredoxin] + 2 H(+) [RHEA:24825]
Step 6 of 6: 4-hydroxy-3-methylbut-2-enyl diphosphate reductase (EC 1.17.7.4). Genes: ispH (CLW00_102420, A0A2T0WTB7)
  dimethylallyl diphosphate + 2 oxidized [2Fe-2S]-[ferredoxin] + H2O = (2E)-4-hydroxy-3-methylbut-2-enyl diphosphate + 2 reduced [2Fe-2S]-[ferredoxin] + 2 H(+) [RHEA:24825]
  isopentenyl diphosphate + 2 oxidized [2Fe-2S]-[ferredoxin] + H2O = (2E)-4-hydroxy-3-methylbut-2-enyl diphosphate + 2 reduced [2Fe-2S]-[ferredoxin] + 2 H(+) [RHEA:24488]

Pathway: isopentenyl diphosphate biosynthesis via DXP pathway (isoprenoid biosynthesis) in Mongoliibacter ruber.
